Transport reactions in Cynoglossus semilaevis (part 13 of 19)
Subsystem of 244447 (GEMsforTrophicLevels), a genome-scale metabolic model of Cynoglossus semilaevis. It holds 3902 reactions and 691 genes.

reaction | equation | compartment | EC | gene rule | PMID
HMR_3746 | 3-methyl-2-oxobutyrate [cytosol] <-> 3-methyl-2-oxobutyrate [mitochondria] | several | - | - | -
3MOBt2im: 3-Methyl-2-Oxobutanoate Mitochondrial Transport via Proton Symport | 3-methyl-2-oxobutyrate [cytosol] + H+ [cytosol] -> 3-methyl-2-oxobutyrate [mitochondria] + H+ [mitochondria] | several | - | - | 8428987
3MOPte: Transport of 3-Methyl-2-Oxopentanoate | 2-oxo-3-methylvalerate [extracellular] <-> 2-oxo-3-methylvalerate [cytosol] | several | - | - | -
HMR_8093 | 2-oxo-3-methylvalerate [cytosol] + H+ [cytosol] -> 2-oxo-3-methylvalerate [mitochondria] + H+ [mitochondria] | several | - | - | -
4MOPte: Transport of 4-Methyl-2-Oxopentanoate | 4-methyl-2-oxopentanoate [extracellular] <-> 4-methyl-2-oxopentanoate [cytosol] | several | - | - | -
HMR_8099 | 4-methyl-2-oxopentanoate [cytosol] + H+ [cytosol] -> 4-methyl-2-oxopentanoate [mitochondria] + H+ [mitochondria] | several | - | - | -
5MTAte: Transport of 5-S-Methyl-5-Thioadenosine | 5-methylthioadenosine [extracellular] <-> 5-methylthioadenosine [cytosol] | several | - | - | -
5OXPROt: Transport of 5-Oxoprolinate | 2 Na+ [extracellular] + 5-oxoproline [extracellular] <-> 5-oxoproline [cytosol] + 2 Na+ [cytosol] | several | - | - | -
AHCYSte: Transport of S-Adenosyl-L-Homocysteine | SAH [extracellular] <-> SAH [cytosol] | several | - | - | -
AICARte: Transport of 5-Amino-1- (5-Phospho-D-Ribosyl)Imidazole-4-Carboxamide | AICAR [extracellular] <-> AICAR [cytosol] | several | 1.1.1.44 | - | -
ANTHte: Transport of Anthranilate | anthranilate [extracellular] <-> anthranilate [cytosol] | several | - | - | -
CBASPte: Transport of N-Carbamoyl-L-Aspartate | N-carbamoyl-L-aspartate [extracellular] <-> N-carbamoyl-L-aspartate [cytosol] | several | - | - | -
GLYALDtr: Transport of Glyceraldehyde | Na+ [extracellular] + glyceraldehyde [extracellular] <-> glyceraldehyde [cytosol] + Na+ [cytosol] | several | - | - | -
3ANTHRNtr: Transport of 3-Hydroxyanthranilate | 3-hydroxyanthranilate [extracellular] <-> 3-hydroxyanthranilate [cytosol] | several | - | - | -
2PGtr: Transport of 2-Phospho-D-Glycerate | 2-phospho-D-glycerate [extracellular] <-> 2-phospho-D-glycerate [cytosol] | several | - | - | -
CHOLPtr: Transport of Choline Phosphate | phosphocholine [extracellular] <-> phosphocholine [cytosol] | several | - | - | -
HMR_8244 | phosphocholine [cytosol] <-> phosphocholine [lysosome] | several | - | - | -
HMR_8243 | phosphocholine [cytosol] <-> phosphocholine [Golgi apparatus] | several | - | - | -
CHOLPtn: Choline Phosphate Intracellular Transport | phosphocholine [cytosol] <-> phosphocholine [nucleus] | several | - | - | -
CYST_Ltr: Transport of Cystine | L-cystathionine [extracellular] <-> L-cystathionine [cytosol] | several | - | - | -
HMR_3921 | L-cystathionine [cytosol] <-> L-cystathionine [mitochondria] | several | - | - | -
DCMPtr: Transport of dCMP | dCMP [extracellular] <-> dCMP [cytosol] | several | - | - | -
HMR_8490 | dCMP [cytosol] <-> dCMP [lysosome] | several | - | - | -
DCMPtm | dCMP [mitochondria] <-> dCMP [cytosol] | several | - | - | -
DMGLYtr: Transport of Dimethylglycine | dimethylglycine [extracellular] <-> dimethylglycine [cytosol] | several | - | - | -
HMR_8438 | dimethylglycine [cytosol] <-> dimethylglycine [mitochondria] | several | - | - | -
FUMtr: Transport of Fumarate | fumarate [extracellular] <-> fumarate [cytosol] | several | - | - | -
G3PCtr: Transport of Glycerophosphocholine | sn-glycerol-3-PC [extracellular] <-> sn-glycerol-3-PC [cytosol] | several | - | - | -
GLCURtr: Transport of D-Glucuronate | glucuronate [extracellular] <-> glucuronate [cytosol] | several | - | - | -
HMR_8887 | glucuronate [cytosol] + H+ [cytosol] <-> glucuronate [lysosome] + H+ [lysosome] | several | - | slc17a5 or slc37a4b | -
HMR_8886 | glucuronate [cytosol] -> glucuronate [endoplasmic reticulum] | several | - | - | -
XANtr: Transport of Xanthine | xanthine [extracellular] <-> xanthine [cytosol] | several | - | - | -
HMR_4647 | xanthine [cytosol] <-> xanthine [peroxisome] | several | - | - | -
XMPtr: Transport of XMP | xanthosine-5-phosphate [extracellular] <-> xanthosine-5-phosphate [cytosol] | several | - | - | -
XTSNtr: Transport of Xanthosine | xanthosine [extracellular] <-> xanthosine [cytosol] | several | - | - | -
3PGtr: Transport of 3-Phospho-D-Glycerate | 3-phospho-D-glycerate [extracellular] <-> 3-phospho-D-glycerate [cytosol] | several | - | - | -
HMR_4367 | 3-phospho-D-glycerate [cytosol] <-> 3-phospho-D-glycerate [mitochondria] | several | - | - | 4358819
UDPGLCURtr: Transport of UDP-Glucuronate | UDP-glucuronate [extracellular] <-> UDP-glucuronate [cytosol] | several | - | - | -
HMR_7568 | UDP-glucuronate [cytosol] + UDP-N-acetylglucosamine [cytosol] -> 2 H+ [cytosol] + hyaluronan biosynthesis, precursor 1 [extracellular] + 2 UDP [cytosol] | several | 2.4.1.212 | has3 or has2 | -
HMR_7569 | hyaluronan biosynthesis, precursor 1 [extracellular] + UDP-glucuronate [cytosol] + UDP-N-acetylglucosamine [cytosol] -> 2 H+ [cytosol] + hyaluronate [extracellular] + 2 UDP [cytosol] | several | 2.4.1.212 | has3 or has2 | -
HMR_7570 | hyaluronate [extracellular] -> hyaluronate [lysosome] | several | - | - | -
IMPtr: Transport of IMP | IMP [extracellular] <-> IMP [cytosol] | several | - | - | -
GLYC3tr: Transport of Glycerophosphoric Acid | sn-glycerol-3-phosphate [extracellular] <-> sn-glycerol-3-phosphate [cytosol] | several | - | - | -
HMR_6389 | Pi [mitochondria] + sn-glycerol-3-phosphate [cytosol] -> Pi [cytosol] + sn-glycerol-3-phosphate [mitochondria] | several | - | slc37a1 | 12811562
HMR_8891 | sn-glycerol-3-phosphate [cytosol] -> sn-glycerol-3-phosphate [mitochondria] | several | - | - | -
HMR_5414 | sn-glycerol-3-phosphate [cytosol] <-> sn-glycerol-3-phosphate [peroxisome] | several | - | - | 17045662
GLYC2P3Pc: Formation of Glycerol-3-Phosphate | Glycerol 2-Phosphate <-> sn-glycerol-3-phosphate | cytosol | 3.1.1.4 | - | 182119, 3829393
NICRNtr: Transport of Nicotinate D-Ribonucleotide | nicotinate ribonucleotide [extracellular] <-> nicotinate ribonucleotide [cytosol] | several | - | - | -
HMR_4275 | nicotinate ribonucleotide [cytosol] <-> nicotinate ribonucleotide [nucleus] | several | - | - | -
OROT5Ptr: Transport of Orotidylic Acid | orotidine-5-phosphate [extracellular] <-> orotidine-5-phosphate [cytosol] | several | - | - | -
ARGSUCte: Transport of L-Arginosuccinic Acid | argininosuccinate [cytosol] -> argininosuccinate [extracellular] | several | - | - | -
C08261te: Transport of Azelaic Acid (C08261, Azelate), Extracellular | azelaic acid [cytosol] <-> azelaic acid [extracellular] | several | - | - | -
3MTPte: Secretion of 3-Methyl-Thio-Propionate | 3-Methyl-Thio-Propionate [cytosol] -> 3-Methyl-Thio-Propionate [extracellular] | several | 3.1.1.3 | - | 3899101, 3085650, 1770796, 3689352
PHLACHt: Transport of Phenyl Lactate | H+ [cytosol] + Phenyllactate [cytosol] <-> H+ [extracellular] + Phenyllactate [extracellular] | several | 3.1.1.4 | - | -
21HPRGNLONEt1: Transport of 21-Hydroxypregnenolone, Active Transport | 21-hydroxypregnenolone [cytosol] + ATP [cytosol] + H2O [cytosol] -> ADP [cytosol] + H+ [cytosol] + Pi [cytosol] + 21-hydroxypregnenolone [extracellular] | several | 3.1.1.4 | - | -
21HPRGNLONEt2: Transport of 21-Hydroxypregnenolone, Diffusion | 21-hydroxypregnenolone [cytosol] <-> 21-hydroxypregnenolone [extracellular] | several | 3.1.1.4 | - | -
34HPLte: Transport of 3- (4-Hydroxyphenyl)Lactate | 4-hydroxyphenyllactate [cytosol] + H+ [cytosol] <-> H+ [extracellular] + 4-hydroxyphenyllactate [extracellular] | several | 3.1.1.4 | - | -
3HPPNOHGLUCte: Transport of 3- (3-Hydroxy-Phenyl)Propionate Hydroxy Derivative Glucuronide into Urine | 3-(3-Hydroxy-Phenyl)Propionate Hydroxy Derivative Glucuronide [cytosol] <-> 3-(3-Hydroxy-Phenyl)Propionate Hydroxy Derivative Glucuronide [extracellular] | several | 3.1.1.4 | - | 11375750
3HPPt: Transpot of 3-Hydroxypropionate | hydracrylate [cytosol] <-> hydracrylate [extracellular] | several | 3.1.1.4 | - | -
3MOXTYRt: Transport of 3-Methoxytyramine, Diffusion | 3-methoxytyramine [cytosol] <-> 3-methoxytyramine [extracellular] | several | 3.1.1.4 | - | -
3UIBtd: Transport of 3-Ureidoisobutyrate, Diffusion | 3-ureidoisobutyrate [cytosol] <-> 3-ureidoisobutyrate [extracellular] | several | 3.1.1.4 | - | -
4AABUTNt: Diffusion of 4-Acetamidobutanoate | 4-acetamidobutanoate [extracellular] <-> 4-acetamidobutanoate [cytosol] | several | 3.1.1.4 | - | -
4TMEABUTNt1: Transport of 4- (Trimethylammonio)Butanoate, Sodium Symport | gamma-butyrobetaine [cytosol] + Na+ [cytosol] <-> Na+ [extracellular] + gamma-butyrobetaine [extracellular] | several | 3.1.1.4 | - | -
4TMEABUTNt2: Transport of 4- (Trimethylammonio)Butanoate, Proton Symport | gamma-butyrobetaine [cytosol] + H+ [cytosol] <-> H+ [extracellular] + gamma-butyrobetaine [extracellular] | several | 3.1.1.4 | - | -
56DURAt: Transport of 5, 6-Dihydrouracil, Sodium Symport | 5,6-Dihydrouracil [cytosol] + Na+ [cytosol] <-> Na+ [extracellular] + 5,6-Dihydrouracil [extracellular] | several | 3.1.1.4 | - | -
56DURAtd: Transport of 5, 6-Dihydrouracil, Diffusion | 5,6-Dihydrouracil [cytosol] <-> 5,6-Dihydrouracil [extracellular] | several | 3.1.1.4 | - | -
5HPETATP: Transport of 5(S)-HPETE, Active Transport | 5(S)-HPETE [cytosol] + ATP [cytosol] + H2O [cytosol] -> ADP [cytosol] + H+ [cytosol] + Pi [cytosol] + 5(S)-HPETE [extracellular] | several | 3.1.1.4 | - | 9831619, 5555776, 23104810
5HPETtd: Transport of 5(S)-HPETE, Diffusion | 5(S)-HPETE [cytosol] <-> 5(S)-HPETE [extracellular] | several | 3.1.1.4 | - | -
ABT_Dt: D-Arabitol Transport via Diffusion | D-Arabitol [extracellular] <-> D-Arabitol [cytosol] | several | 3.1.1.4 | - | -
ABT_Dt2: D-Arabitol Transport in via Proton Symporter | H+ [extracellular] + D-Arabitol [extracellular] <-> H+ [cytosol] + D-Arabitol [cytosol] | several | 3.1.1.4 | - | -
ACGLUtd: Transport of N-Acetyl-L-Glutamate, Diffusion | N-acetyl-L-glutamate [cytosol] <-> N-acetyl-L-glutamate [extracellular] | several | 3.1.1.4 | - | -
ACGLYtc: Intra-Cellular Transport of Acetyl-Glycine | Acetyl-Glycine [mitochondria] <-> Acetyl-Glycine [cytosol] | several | 3.1.1.4 | - | 24816252
ACGLYte: Extracellular Transport of Acetyl-Glycine | Acetyl-Glycine [cytosol] <-> Acetyl-Glycine [extracellular] | several | 3.1.1.4 | - | 24816252
ACLYStm: Intracellular Transport of Acetyl-Lysine | Acetyl-L-Lysine [mitochondria] <-> Acetyl-L-Lysine [cytosol] | several | 3.1.1.4 | - | -
ACLYSt: Transport of Acetyl-Lysine, Extracellular | Acetyl-L-Lysine [cytosol] <-> Acetyl-L-Lysine [extracellular] | several | 3.1.1.4 | - | -
ACORNt: Diffusion of N(2)-Acetyl-L-Ornithine | N-acetylornithine [cytosol] <-> N-acetylornithine [extracellular] | several | 3.1.1.4 | - | -
ACTHRtc: Intra-Cellular Transport of Acetyl-Threonine | Acetyl-Threonine [mitochondria] <-> Acetyl-Threonine [cytosol] | several | 3.1.1.4 | - | 24816252
ACTHRte: Extracellular Transport of Acetyl-Threonine | Acetyl-Threonine [cytosol] <-> Acetyl-Threonine [extracellular] | several | 3.1.1.4 | - | 24816252
ADPACtd: Transport of Adipic Acid, Diffusion | Adipic Acid [cytosol] <-> Adipic Acid [extracellular] | several | 3.1.1.4 | - | -
ADPOHt: Secretion of 2-Hydroxyadipic Acid | 2-Hydroxyadipic Acid [cytosol] <-> 2-Hydroxyadipic Acid [extracellular] | several | 3.1.1.4 | - | -
ALLTNt: Transport of Allantoin | allantoin [cytosol] <-> allantoin [extracellular] | several | 3.1.1.4 | - | -
AMETt: Transport of S-Adenosyl-L-Methionine, Paracellular Transport | SAM [cytosol] <-> SAM [extracellular] | several | 3.1.1.4 | - | 15901349
AND19ONEt: Secretion of 19-Hydroxyandrost-4-Ene-3, 17-Dione | 19-Hydroxyandrost-4-Ene-3,17-Dione [cytosol] <-> 19-Hydroxyandrost-4-Ene-3,17-Dione [extracellular] | several | 3.1.2.2 | - | -
BILIVERDt: Transport of Biliverdin | biliverdin [cytosol] + Na+ [cytosol] <-> Na+ [extracellular] + biliverdin [extracellular] | several | 3.1.2.2 | - | -
C02356t: (S)-2-Aminobutanoate | (S)-2-aminobutanoate [cytosol] <-> (S)-2-aminobutanoate [extracellular] | several | 3.1.2.2 | - | -
C02712te: Transport of N-Acetylmethionine, Extracellular | Na+ [cytosol] + N-acetylmethionine [cytosol] <-> Na+ [extracellular] + N-acetylmethionine [extracellular] | several | 3.1.4.2 | LOC103399527 or slc13a3 | 15337171, 21554324
C02712tm: Transport of N-Acetylmethionine, Intracellular | N-acetylmethionine [cytosol] <-> N-acetylmethionine [mitochondria] | several | 3.5.1.17 | - | 15337171, 21554324
C03990tr: Transport of Lithocholate, Intracellular | lithocholate [endoplasmic reticulum] <-> lithocholate [cytosol] | several | - | - | -
C03990ATP: Transport of Lithocholate, Active Transport | ATP [cytosol] + H2O [cytosol] + lithocholate [cytosol] -> ADP [cytosol] + H+ [cytosol] + lithocholate [extracellular] + Pi [cytosol] | several | 6.3.2.11 | LOC103389468 or ENSCSEG00000008259 or abcc6a or LOC103390384 or abcc10 | 19498215
C03990t: Transport of Lithocholate, Sodium Symport | lithocholate [cytosol] + Na+ [cytosol] <-> lithocholate [extracellular] + Na+ [extracellular] | several | - | slc10a1 | 19498215
C03990tx: Transport of Lithocholate, Intracellular | lithocholate [peroxisome] <-> lithocholate [cytosol] | several | - | - | -
C04483t1: Transport of Deoxycholate | 3alpha,12alpha-dihydroxy-5beta-cholanate [cytosol] + ATP [cytosol] + H2O [cytosol] -> ADP [cytosol] + H+ [cytosol] + Pi [cytosol] + 3alpha,12alpha-dihydroxy-5beta-cholanate [extracellular] | several | - | LOC103389468 or ENSCSEG00000008259 or abcc6a or LOC103390384 or abcc10 | -
C04717ATP: Transport of 13(S)-HPODE, Active | 13(S)-HPODE [cytosol] + ATP [cytosol] + H2O [cytosol] -> ADP [cytosol] + H+ [cytosol] + Pi [cytosol] + 13(S)-HPODE [extracellular] | several | - | - | 9831619, 5555776, 23104810
C04717td: Transport of 13(S)-HPODE, Diffusion | 13(S)-HPODE [cytosol] <-> 13(S)-HPODE [extracellular] | several | - | - | -
C04805ATP: Transport of 5(S)-HETE, Active Transport | 5(S)-HETE [cytosol] + ATP [cytosol] + H2O [cytosol] -> ADP [cytosol] + H+ [cytosol] + Pi [cytosol] + 5(S)-HETE [extracellular] | several | - | - | 9831619, 5555776, 23104810
C04805td: Transport of 5(S)-HETE, Diffusion | 5(S)-HETE [cytosol] <-> 5(S)-HETE [extracellular] | several | - | - | -
C05463t1: Transport of Taurodeoxycholate | ATP [cytosol] + H2O [cytosol] + taurodeoxycholate [cytosol] -> ADP [cytosol] + H+ [cytosol] + Pi [cytosol] + taurodeoxycholate [extracellular] | several | - | LOC103389468 or ENSCSEG00000008259 or abcc6a or LOC103390384 or abcc10 | -
C06314t: Transport of Lipoxin A4, Proton Symport | H+ [cytosol] + lipoxin A4 [cytosol] <-> H+ [extracellular] + lipoxin A4 [extracellular] | several | - | - | 7810593
C06315t: Transport of Lipoxin B4, Proton Symport | H+ [cytosol] + lipoxin B4 [cytosol] <-> H+ [extracellular] + lipoxin B4 [extracellular] | several | - | - | 7810593
C11695td: Transport of Anandamide, Diffusion | anandamide [cytosol] <-> anandamide [extracellular] | several | - | - | 15979096, 15930521
C14768ATP: Transport of 5, 6-EET, Active Transport | 5,6-EET [cytosol] + ATP [cytosol] + H2O [cytosol] -> ADP [cytosol] + H+ [cytosol] + Pi [cytosol] + 5,6-EET [extracellular] | several | - | - | 9831619, 5555776, 23104810
C14768td: Transport of 5, 6-EET, Diffusion | 5,6-EET [cytosol] <-> 5,6-EET [extracellular] | several | - | - | -
C14769td1: Transport of 8, 9-EET, Diffusion | 8,9-EET [cytosol] <-> 8,9-EET [extracellular] | several | - | - | -
C14769td2: Transport of 8, 9-EET, Active Transport | 8,9-EET [cytosol] + ATP [cytosol] + H2O [cytosol] -> ADP [cytosol] + H+ [cytosol] + Pi [cytosol] + 8,9-EET [extracellular] | several | - | - | 9831619, 5555776, 23104810
C14825ATP: Transport of 9 (10)-Epome, Active Transport | 9(10)-EpOME [cytosol] + ATP [cytosol] + H2O [cytosol] -> ADP [cytosol] + H+ [cytosol] + Pi [cytosol] + 9(10)-EpOME [extracellular] | several | - | - | 9831619, 5555776, 23104810
C14825td: Transport of 9 (10)-Epome, Diffusion | 9(10)-EpOME [cytosol] <-> 9(10)-EpOME [extracellular] | several | - | - | -
C14826ATP: Transport of 12 (13)-Epome, FATP | 12(13)-EpOME [cytosol] + ATP [cytosol] + H2O [cytosol] -> ADP [cytosol] + H+ [cytosol] + Pi [cytosol] + 12(13)-EpOME [extracellular] | several | - | - | 9831619, 5555776, 23104810
C14826td: Transport of 12 (13)-Epome, Diffusion | 12(13)-EpOME [cytosol] <-> 12(13)-EpOME [extracellular] | several | - | - | -
CE0955tr: Transport of 6-Oxo-Prostaglandin F1Alpha, Intracellular | 6-oxo-prostaglandin F1alpha [endoplasmic reticulum] <-> 6-oxo-prostaglandin F1alpha [cytosol] | several | - | - | -
CE1273t1: Transport of 5Beta-Cholestane-3Alpha, 7Alpha, 12Alpha, 24S, 25-Pentol, Active Transport | ATP [cytosol] + H2O [cytosol] + 5beta-cholestane-3alpha,7alpha,12alpha,24s,25-pentol [cytosol] -> ADP [cytosol] + H+ [cytosol] + Pi [cytosol] + 5beta-cholestane-3alpha,7alpha,12alpha,24s,25-pentol [extracellular] | several | - | LOC103389468 or ENSCSEG00000008259 or abcc6a or LOC103390384 or abcc10 | -
CE1297t: Active Transport of 8-Dehydrocholesterol | ATP [cytosol] + H2O [cytosol] + 8-Dehydrocholesterol [cytosol] -> ADP [cytosol] + H+ [cytosol] + Pi [cytosol] + 8-Dehydrocholesterol [extracellular] | several | - | - | -
CE1297td: Transport of 8-Dehydrocholesterol, Diffusion | 8-Dehydrocholesterol [cytosol] <-> 8-Dehydrocholesterol [extracellular] | several | - | - | -
CE1554t: Transport of Acetyl-Alanine | N-acetyl-L-alanine [cytosol] <-> N-acetyl-L-alanine [extracellular] | several | - | - | -
CE1556td: Transport of N-Acetyl-L-Asparagine | N-acetyl-L-asparagine [cytosol] <-> N-acetyl-L-asparagine [extracellular] | several | - | - | -
CE2028t: Transport for Beta-Hydroxy-Beta-Methylbutyrate | beta-hydroxy-beta-methylbutyrate [cytosol] <-> beta-hydroxy-beta-methylbutyrate [extracellular] | several | - | - | -
CE2445t: Transport of 6-Trans-Leukotriene B4, Active Transport | 6-trans-LTB4 [cytosol] + ATP [cytosol] + H2O [cytosol] -> ADP [cytosol] + H+ [cytosol] + Pi [cytosol] + 6-trans-LTB4 [extracellular] | several | - | - | 7966417
CE2516t: Transport of (8Z, 11Z, 14Z)-Eicosatrienoic Acid, Active Transport | ATP [cytosol] + H2O [cytosol] + (8Z,11Z,14Z)-Eicosatrienoic Acid [cytosol] -> ADP [cytosol] + H+ [cytosol] + Pi [cytosol] + (8Z,11Z,14Z)-Eicosatrienoic Acid [extracellular] | several | - | - | 24653705, 9831619, 5555776, 23104810
CE4843t: Transport of Cis, Cis-11, 14-Eicosadienoyl Coenzyme A, Active Transport | ATP [cytosol] + H2O [cytosol] + Cis,Cis-11,14-Eicosadienoic Acid [cytosol] -> ADP [cytosol] + H+ [cytosol] + Pi [cytosol] + Cis,Cis-11,14-Eicosadienoic Acid [extracellular] | several | - | - | 24653705, 9831619, 5555776, 23104810
CE4843td: Transport of Cis, Cis-11, 14-Eicosadienoyl Coenzyme A, Diffusion | Cis,Cis-11,14-Eicosadienoic Acid [cytosol] <-> Cis,Cis-11,14-Eicosadienoic Acid [extracellular] | several | - | - | -
CE6031t: Transport of Androsterone Sulfate | androsterone sulfate [cytosol] <-> androsterone sulfate [extracellular] | several | - | - | 20649839, 16317684
CE6247t: Transport of 5, 12, 20-Trihete, Active Transport | 5,12,20-TriHETE [cytosol] + ATP [cytosol] + H2O [cytosol] -> ADP [cytosol] + H+ [cytosol] + Pi [cytosol] + 5,12,20-TriHETE [extracellular] | several | - | - | 7966417
CE7083t: Transport of Leukotriene B5, Active Transport | ATP [cytosol] + H2O [cytosol] + leukotriene B5 [cytosol] -> ADP [cytosol] + H+ [cytosol] + Pi [cytosol] + leukotriene B5 [extracellular] | several | - | - | 7966417
CORTSNti: Intracellular Transport of Cortisone | cortisone [endoplasmic reticulum] <-> cortisone [cytosol] | several | - | - | 20649839, 16317684
CORTSNt: Extracellular Transport of Cortisone | cortisone [cytosol] <-> cortisone [extracellular] | several | - | - | 20649839, 16317684
DODECANACt: Transport of Dodecanedioic Acid by FATP | ATP [cytosol] + H2O [cytosol] + Dodecanedioic Acid [cytosol] -> ADP [cytosol] + H+ [cytosol] + Pi [cytosol] + Dodecanedioic Acid [extracellular] | several | - | - | 24653705, 9831619, 5555776, 23104810
DODECANACtd: Transport of Dodecanedioic Acid by Diffusion | Dodecanedioic Acid [cytosol] <-> Dodecanedioic Acid [extracellular] | several | - | - | -
FORGLUt: Transport of N-Formimidoyl-L-Glutamate | N-formimino-L-glutamate [cytosol] <-> N-formimino-L-glutamate [extracellular] | several | - | - | -
GALTt: Transport of Galactitol | galactitol [cytosol] <-> galactitol [extracellular] | several | - | - | -
GLYC2Pte: Transport of Glycerol-2-Phosphate | 2 H+ [cytosol] + Glycerol 2-Phosphate [cytosol] <-> 2 H+ [extracellular] + Glycerol 2-Phosphate [extracellular] | several | - | - | -
HEXDIACATP: Transport of Hexadecanediocacid by FATP | ATP [cytosol] + H2O [cytosol] + Hexadecanediocacid [cytosol] -> ADP [cytosol] + H+ [cytosol] + Pi [cytosol] + Hexadecanediocacid [extracellular] | several | - | - | 24653705, 9831619, 5555776, 23104810
HEXDIACtd: Transport of Hexadecanediocacid by Diffusion | Hexadecanediocacid [cytosol] <-> Hexadecanediocacid [extracellular] | several | - | - | 10331655, 11478366
HGENTISt: Transport of Homogentisate | homogentisate [cytosol] <-> homogentisate [extracellular] | several | - | - | -
HMCRNt: Transport of Homocitrulline | Homocitrulline [cytosol] <-> Homocitrulline [extracellular] | several | - | - | -
HPPPNte: 3- (3-Hydroxyphenyl)Propionate Transport via Proton Symport, Reversible into Caco 2 Cells | H+ [extracellular] + 3-(3-Hydroxy-Phenyl)Propionate [extracellular] <-> H+ [cytosol] + 3-(3-Hydroxy-Phenyl)Propionate [cytosol] | several | - | - | 15479001, 12663291, 12739169
HXCOAtx: Transport of Hexanoate, Peroxisome | hexanoyl-CoA [peroxisome] <-> hexanoyl-CoA [cytosol] | several | - | - | -
HMR_0169 | hexanoyl-CoA [cytosol] <-> hexanoyl-CoA [mitochondria] | several | - | LOC103389673 | -
HXCOAte: Transport of Hexanoate, Cytosol | hexanoyl-CoA [cytosol] <-> hexanoyl-CoA [extracellular] | several | - | - | -
LEUKTRB4WCOOHt: Transport of W-Carboxy Leukotriene B4, Active Transport | 20-COOH-LTB4 [cytosol] + ATP [cytosol] + H2O [cytosol] -> ADP [cytosol] + H+ [cytosol] + Pi [cytosol] + 20-COOH-LTB4 [extracellular] | several | - | - | 7966417
LEUKTRB4WOHtr: Transport of W-Hydroxyl Leukotriene B4, Intracellular Transport | 20-OH-LTB4 [endoplasmic reticulum] + ATP [endoplasmic reticulum] + H2O [endoplasmic reticulum] -> 20-OH-LTB4 [cytosol] + ADP [endoplasmic reticulum] + H+ [endoplasmic reticulum] + Pi [endoplasmic reticulum] | several | - | - | 7966417
LEUKTRB4WOHt: Transport of W-Hydroxyl Leukotriene B4, Active Transport | 20-OH-LTB4 [cytosol] + ATP [cytosol] + H2O [cytosol] -> ADP [cytosol] + H+ [cytosol] + Pi [cytosol] + 20-OH-LTB4 [extracellular] | several | - | - | 7966417
LPIPECOLt: Transport of L-Pipecolic Acid by Sodium Symport, Extracellular | Na+ [cytosol] + L-pipecolate [cytosol] <-> Na+ [extracellular] + L-pipecolate [extracellular] | several | - | - | 7464982
LPIPECOLtx: Transport of L-Pipecolic Acid by Sodium Symport, Intracellular | Na+ [cytosol] + L-pipecolate [cytosol] <-> L-pipecolate [peroxisome] + Na+ [peroxisome] | several | - | - | 7464982
LTHSTRLABCt: Transport of Lathosterol, Energy Dependant | ATP [cytosol] + H2O [cytosol] + lathosterol [cytosol] -> ADP [cytosol] + H+ [cytosol] + Pi [cytosol] + lathosterol [extracellular] | several | - | - | -
LTHSTRLt: Transport of Lathosterol, Diffusion | lathosterol [cytosol] <-> lathosterol [extracellular] | several | - | - | -
MEV_Rt: Transport of (R)-Mevalonate | (R)-mevalonate [cytosol] <-> (R)-mevalonate [extracellular] | several | - | - | 3643925
NWHARGtd: Transport of N- (Omega)-Hydroxyarginine, Diffusion | N-(omega)-hydroxyarginine [cytosol] <-> N-(omega)-hydroxyarginine [extracellular] | several | - | - | -
pac: Transport of Phenylacetate by Diffusion | phenylacetate [cytosol] <-> phenylacetate [extracellular] | several | - | - | -
PCOLLG5HLYStd: Transport of Erythro-5-Hydroxy-L-Lysinium, Diffusion | L-hydroxylysine [cytosol] <-> L-hydroxylysine [extracellular] | several | - | - | -
PSERtr: Transport of O-Phospho-L-Serine, Diffusion | 3-phosphoserine [cytosol] <-> 3-phosphoserine [extracellular] | several | - | - | -
SACCRP_Lte: Transport of L-Saccharopinate, Intracellular | saccharopine [cytosol] <-> saccharopine [mitochondria] | several | - | - | -
SACCRP_Ltm: Transport of L-Saccharopinate, Extracellular | saccharopine [cytosol] <-> saccharopine [extracellular] | several | - | - | -
SEBACIDtd: Transport of Sebacic Acid by Diffusion | Sebacicacid [cytosol] <-> Sebacicacid [extracellular] | several | - | - | -
SUBEACtd: Transport of Suberic Acid by Diffusion | Suberic Acid [cytosol] <-> Suberic Acid [extracellular] | several | - | - | -
TETDECA511ACt: Transport of Cis-5, 8-Tetradecadienoic Acid, Active Transport | ATP [cytosol] + H2O [cytosol] + Cia-5,8, Tetradecadienoic Acid [cytosol] -> ADP [cytosol] + H+ [cytosol] + Pi [cytosol] + Cia-5,8, Tetradecadienoic Acid [extracellular] | several | - | - | 24653705, 9831619, 5555776, 23104810
TETDECA511ACtd: Transport of Cis-5, 8-Tetradecadienoic Acid, Diffusion | Cia-5,8, Tetradecadienoic Acid [cytosol] <-> Cia-5,8, Tetradecadienoic Acid [extracellular] | several | - | - | -
THRNTt: Transport of L-Threonate by Active Transport | ATP [cytosol] + H2O [cytosol] + threonate [cytosol] -> ADP [cytosol] + H+ [cytosol] + Pi [cytosol] + threonate [extracellular] | several | - | - | 10420182
TXB2t: Transport of Thromboxane B2 | ATP [cytosol] + H2O [cytosol] + thromboxane B2 [cytosol] -> ADP [cytosol] + H+ [cytosol] + Pi [cytosol] + thromboxane B2 [extracellular] | several | - | - | 15070098
URCANt: Transport of Urocanate | urocanate [cytosol] <-> urocanate [extracellular] | several | - | - | -
WHARACHDtr: Transport of W-Hydroxyl Arachidonic Acid, Intracellular | 10-HETE [endoplasmic reticulum] + ATP [endoplasmic reticulum] + H2O [endoplasmic reticulum] -> 10-HETE [cytosol] + ADP [endoplasmic reticulum] + H+ [endoplasmic reticulum] + Pi [endoplasmic reticulum] | several | - | - | 24653705, 9831619, 5555776, 23104810
ACILEtm: Transport of Acetyl Isoleucine, Intracellular | Acetyl Isoleucine (Chemspider Id: 9964364) [mitochondria] <-> Acetyl Isoleucine (Chemspider Id: 9964364) [cytosol] | several | - | - | -
ACILEte: Transport of Acetyl Isoleucine, Extracellular | Acetyl Isoleucine (Chemspider Id: 9964364) [cytosol] <-> Acetyl Isoleucine (Chemspider Id: 9964364) [extracellular] | several | - | - | -
ACLEUtm: Transport of Acetyl Leucine, Intracellular | N-Acetylleucine [mitochondria] <-> N-Acetylleucine [cytosol] | several | - | - | -
ACLEUte: Transport of Acetyl Leucine, Extracellular | N-Acetylleucine [cytosol] <-> N-Acetylleucine [extracellular] | several | - | - | -
ACHOMtm: Transport of Acetyl Homoserine, Intracellular | Acetylhomoserine [mitochondria] <-> Acetylhomoserine [cytosol] | several | - | - | -
ACHOMte: Transport of Acetyl Homoserine, Extracellular | Acetylhomoserine [cytosol] <-> Acetylhomoserine [extracellular] | several | - | - | -
PHACGLYt: Transport of Phenylacetylglycine, Extracellular | Phenylacetylglycine_phacgly [cytosol] <-> Phenylacetylglycine_phacgly [extracellular] | several | - | - | -
ESTRIOLATP: Transport of Estriol | ATP [cytosol] + estriol [cytosol] + H2O [cytosol] -> ADP [cytosol] + estriol [extracellular] + H+ [cytosol] + Pi [cytosol] | several | - | - | -
ALPA_HStc: Intracellular Transport of Lysophosphatidic Acid | Lysophosphatidic Acid [peroxisome] <-> Lysophosphatidic Acid [cytosol] | several | - | - | -
INDOLEup: Indole Uptake into the Liver | Indole [extracellular] -> Indole [cytosol] | several | - | - | 21343587
PCRESOLup: P-Cresol Uptake into the Liver | P-Cresol [extracellular] -> P-Cresol [cytosol] | several | - | - | 21343587
TREt: Transport of Trehalose, Reversible | trehalose [extracellular] <-> trehalose [cytosol] | several | - | - | 12065209
C05300t: Transport of 16Alpha-Hydroxyestrone | 16alpha-hydroxyestrone [cytosol] <-> 16alpha-hydroxyestrone [extracellular] | several | - | - | 24870542
MALTTTRt: Transport of Maltotetraose, Reversible | maltotetraose [extracellular] <-> maltotetraose [cytosol] | several | - | - | 24870542
DHBPTt: Transport of 6,7-Dihydrobiopterin | dihydrobiopterin [cytosol] <-> dihydrobiopterin [extracellular] | several | - | - | 24870542
ALAARGCYSt: Transport of AlaArgCys, Extracellular | H+ [extracellular] + Alanyl-Arginyl-Cysteine [extracellular] <-> H+ [cytosol] + Alanyl-Arginyl-Cysteine [cytosol] | several | - | slc15a1a or slc15a1b or slc15a2 | -
ALAARGGLYt: Transport of AlaArgGly, Extracellular | H+ [extracellular] + Alanyl-Arginyl-Glycine [extracellular] <-> H+ [cytosol] + Alanyl-Arginyl-Glycine [cytosol] | several | - | slc15a1a or slc15a1b or slc15a2 | -
ALAASNLEUt: Transport of AlaAsnLeu, Extracellular | H+ [extracellular] + Alanyl-Asparaginyl-Leucine [extracellular] <-> H+ [cytosol] + Alanyl-Asparaginyl-Leucine [cytosol] | several | - | slc15a1a or slc15a1b or slc15a2 | -
ALAGLYLYSt: Transport of AlaGlyLys, Extracellular | H+ [extracellular] + Alanyl-Glycyl-Lysine [extracellular] <-> H+ [cytosol] + Alanyl-Glycyl-Lysine [cytosol] | several | - | slc15a1a or slc15a1b or slc15a2 | -
ALAHISALAt: Transport of AlaHisAla, Extracellular | H+ [extracellular] + Alanyl-Histidyl-Alanine [extracellular] <-> H+ [cytosol] + Alanyl-Histidyl-Alanine [cytosol] | several | - | slc15a1a or slc15a1b or slc15a2 | -
ALALYSTHRt: Transport of AlaLysThr, Extracellular | H+ [extracellular] + Alanyl-Lysine-Threonine [extracellular] <-> H+ [cytosol] + Alanyl-Lysine-Threonine [cytosol] | several | - | slc15a1a or slc15a1b or slc15a2 | -
ARGALAALAt: Transport of ArgAlaAla, Extracellular | H+ [extracellular] + Arginyl-Alanyl-Alanine [extracellular] <-> H+ [cytosol] + Arginyl-Alanyl-Alanine [cytosol] | several | - | slc15a1a or slc15a1b or slc15a2 | -
ARGALAPHEt: Transport of ArgAlaPhe, Extracellular | H+ [extracellular] + Arginyl-Alanine-Phenylalanine [extracellular] <-> H+ [cytosol] + Arginyl-Alanine-Phenylalanine [cytosol] | several | - | slc15a1a or slc15a1b or slc15a2 | -
ARGALATHRt: Transport of ArgAlaThr, Extracellular | H+ [extracellular] + Arginyl-Alanyl-Threonine [extracellular] <-> H+ [cytosol] + Arginyl-Alanyl-Threonine [cytosol] | several | - | slc15a1a or slc15a1b or slc15a2 | -
ARGARGt: Transport of ArgArg, Extracellular | H+ [extracellular] + Arginyl-Arginine [extracellular] <-> H+ [cytosol] + Arginyl-Arginine [cytosol] | several | - | slc15a1a or slc15a1b or slc15a2 | -
ARGARGLYSt: Transport of ArgArgLys, Extracellular | H+ [extracellular] + Arginyl-Arginyl-Lysine [extracellular] <-> H+ [cytosol] + Arginyl-Arginyl-Lysine [cytosol] | several | - | slc15a1a or slc15a1b or slc15a2 | -
ARGARGMETt: Transport of ArgArgMet, Extracellular | H+ [extracellular] + Arginyl-Arginyl-Metheonine [extracellular] <-> H+ [cytosol] + Arginyl-Arginyl-Metheonine [cytosol] | several | - | slc15a1a or slc15a1b or slc15a2 | -
ARGCYSGLYt: Transport of ArgCysGly, Extracellular | H+ [extracellular] + Arginyl-Cystinyl-Glycine [extracellular] <-> H+ [cytosol] + Arginyl-Cystinyl-Glycine [cytosol] | several | - | slc15a1a or slc15a1b or slc15a2 | -
ARGCYSSERt: Transport of ArgCysSer, Extracellular | H+ [extracellular] + Arginyl-Cystinyl-Serine [extracellular] <-> H+ [cytosol] + Arginyl-Cystinyl-Serine [cytosol] | several | - | slc15a1a or slc15a1b or slc15a2 | -
ARGGLUGLUt: Transport of ArgGluGlu, Extracellular | H+ [extracellular] + Arginyl-Glutamyl-Glutamate [extracellular] <-> H+ [cytosol] + Arginyl-Glutamyl-Glutamate [cytosol] | several | - | slc15a1a or slc15a1b or slc15a2 | -
ARGGLUPROt: Transport of ArgGluPro, Extracellular | H+ [extracellular] + Arginyl-Glutamyl-Proline [extracellular] <-> H+ [cytosol] + Arginyl-Glutamyl-Proline [cytosol] | several | - | slc15a1a or slc15a1b or slc15a2 | -
ARGGLYGLYt: Transport of ArgGlyGly, Extracellular | H+ [extracellular] + Arginyl-Glycyl-Glycine [extracellular] <-> H+ [cytosol] + Arginyl-Glycyl-Glycine [cytosol] | several | - | slc15a1a or slc15a1b or slc15a2 | -
ARGHISTHRt: Transport of ArgHisThr, Extracellular | H+ [extracellular] + Arginyl-Histidyl-Threonine [extracellular] <-> H+ [cytosol] + Arginyl-Histidyl-Threonine [cytosol] | several | - | slc15a1a or slc15a1b or slc15a2 | -
ARGLEUPHEt: Transport of ArgLeuPhe, Extracellular | H+ [extracellular] + Arginyl-Leucyl-Phenylalanine [extracellular] <-> H+ [cytosol] + Arginyl-Leucyl-Phenylalanine [cytosol] | several | - | slc15a1a or slc15a1b or slc15a2 | -
ARGLYSASPt: Transport of ArgLysAsp, Extracellular | H+ [extracellular] + Arginyl-Lysyl-Aspartate [extracellular] <-> H+ [cytosol] + Arginyl-Lysyl-Aspartate [cytosol] | several | - | slc15a1a or slc15a1b or slc15a2 | -
ARGPHEARGt: Transport of ArgPheArg, Extracellular | H+ [extracellular] + Arginyl-Phenylalanine-Arginine [extracellular] <-> H+ [cytosol] + Arginyl-Phenylalanine-Arginine [cytosol] | several | - | slc15a1a or slc15a1b or slc15a2 | -
ARGPROMETt: Transport of ArgProMet, Extracellular | H+ [extracellular] + Arginyl-Prolyl-Methionine [extracellular] <-> H+ [cytosol] + Arginyl-Prolyl-Methionine [cytosol] | several | - | slc15a1a or slc15a1b or slc15a2 | -
ARGPROTHRt: Transport of ArgProThr, Extracellular | H+ [extracellular] + Arginyl-Prolyl-Threonine [extracellular] <-> H+ [cytosol] + Arginyl-Prolyl-Threonine [cytosol] | several | - | slc15a1a or slc15a1b or slc15a2 | -
ARGSERSERt: Transport of ArgSerSer, Extracellular | H+ [extracellular] + Arginyl-Seryl-Serine [extracellular] <-> H+ [cytosol] + Arginyl-Seryl-Serine [cytosol] | several | - | slc15a1a or slc15a1b or slc15a2 | -
ARGTYRVALt: Transport of ArgtyrVal, Extracellular | H+ [extracellular] + Argtyrval [extracellular] <-> H+ [cytosol] + Argtyrval [cytosol] | several | - | slc15a1a or slc15a1b or slc15a2 | -
ARGVALCYSt: Transport of ArgValCys, Extracellular | H+ [extracellular] + Arginyl-Valyl-Cysteine [extracellular] <-> H+ [cytosol] + Arginyl-Valyl-Cysteine [cytosol] | several | - | slc15a1a or slc15a1b or slc15a2 | -
ARGVALTRPt: Transport of ArgValTrp, Extracellular | H+ [extracellular] + Arginyl-Valyl-Tryptophan [extracellular] <-> H+ [cytosol] + Arginyl-Valyl-Tryptophan [cytosol] | several | - | slc15a1a or slc15a1b or slc15a2 | -
ASNASNARGt: Transport of AsnAsnArg, Extracellular | H+ [extracellular] + Asparaginyl-Asparaginyl-Arginine [extracellular] <-> H+ [cytosol] + Asparaginyl-Asparaginyl-Arginine [cytosol] | several | - | slc15a1a or slc15a1b or slc15a2 | -
ASNCYSCYSt: Transport of AsnCysCys, Extracellular | H+ [extracellular] + Asparaginyl-Cysteinyl-Cysteine [extracellular] <-> H+ [cytosol] + Asparaginyl-Cysteinyl-Cysteine [cytosol] | several | - | slc15a1a or slc15a1b or slc15a2 | -
ASNMETPROt: Transport of AsnMetPro, Extracellular | H+ [extracellular] + Asparaginyl-Methionyl-Proline [extracellular] <-> H+ [cytosol] + Asparaginyl-Methionyl-Proline [cytosol] | several | - | slc15a1a or slc15a1b or slc15a2 | -
ASNPHEASPt: Transport of AsnPheAsp, Extracellular | H+ [extracellular] + Asparaginyl-Phenylalanyl-Aspartate [extracellular] <-> H+ [cytosol] + Asparaginyl-Phenylalanyl-Aspartate [cytosol] | several | - | slc15a1a or slc15a1b or slc15a2 | -
ASNPHECYSt: Transport of AsnPheCys, Extracellular | H+ [extracellular] + Asparaginyl-Phenylalanyl-Cysteine [extracellular] <-> H+ [cytosol] + Asparaginyl-Phenylalanyl-Cysteine [cytosol] | several | - | slc15a1a or slc15a1b or slc15a2 | -
ASNTYRGLYt: Transport of AsntyrGly, Extracellular | H+ [extracellular] + Asparaginyl-Tyrosyl-Glycine [extracellular] <-> H+ [cytosol] + Asparaginyl-Tyrosyl-Glycine [cytosol] | several | - | slc15a1a or slc15a1b or slc15a2 | -
ASNTYRPHEt: Transport of AsntyrPhe, Extracellular | H+ [extracellular] + Asparaginyl-Tyrosyl-Phenylalanine [extracellular] <-> H+ [cytosol] + Asparaginyl-Tyrosyl-Phenylalanine [cytosol] | several | - | slc15a1a or slc15a1b or slc15a2 | -
ASNTYRTHRt: Transport of AsntyrThr, Extracellular | H+ [extracellular] + Asparaginyl-Tyrosyl-Threonine [extracellular] <-> H+ [cytosol] + Asparaginyl-Tyrosyl-Threonine [cytosol] | several | - | slc15a1a or slc15a1b or slc15a2 | -
ASPALAARGt: Transport of AspAlaArg, Extracellular | H+ [extracellular] + Asparaginyl-Alanyl-Arginine [extracellular] <-> H+ [cytosol] + Asparaginyl-Alanyl-Arginine [cytosol] | several | - | slc15a1a or slc15a1b or slc15a2 | -
ASPASNGLUt: Transport of AspAsnGlu, Extracellular | H+ [extracellular] + Aspartyl-Asparaginyl-Glutamate [extracellular] <-> H+ [cytosol] + Aspartyl-Asparaginyl-Glutamate [cytosol] | several | - | slc15a1a or slc15a1b or slc15a2 | -
ASPGLUt: Transport of AspGlu, Extracellular | H+ [extracellular] + Aspartyl-Glutamate [extracellular] <-> H+ [cytosol] + Aspartyl-Glutamate [cytosol] | several | - | slc15a1a or slc15a1b or slc15a2 | -
ASPGLUPROt: Transport of AspGluPro, Extracellular | H+ [extracellular] + Aspartyl-Glutamyl-Proline [extracellular] <-> H+ [cytosol] + Aspartyl-Glutamyl-Proline [cytosol] | several | - | slc15a1a or slc15a1b or slc15a2 | -
ASPGLUTRPt: Transport of AspGluTrp, Extracellular | H+ [extracellular] + Aspartyl-Glutamyl-Tryptophan [extracellular] <-> H+ [cytosol] + Aspartyl-Glutamyl-Tryptophan [cytosol] | several | - | slc15a1a or slc15a1b or slc15a2 | -